Organism: Volvox carteri. PlantSEED functional roles with their genes and reactions; genes were assigned by protein similarity to curated Arabidopsis enzymes.

Glycerol-3-phosphate dehydrogenase [NAD+] (EC 1.1.1.8)
  genes: Vocar20000873m, Vocar20000874m
  NAD + Glycerol-3-phosphate <=> NADH + H+ + Glycerone-phosphate
Glycerol-3-phosphate acyltransferase (EC 2.3.1.15)
  genes: Vocar20002974m, Vocar20013783m
  Glycerol-3-phosphate + Acyl-[acyl-carrier protein] <=> ACP + ACYL-SN-GLYCEROL-3P
  Glycerol-3-phosphate + Palmitoyl-CoA <=> CoA + 1-Palmitoylglycerol 3-phosphate
  Glycerol-3-phosphate + strcoa <=> CoA + 1-octadecanoyl-sn-glycerol 3-phosphate
1-acyl-sn-glycerol-3-phosphate acyltransferase (EC 2.3.1.51)
  genes: Vocar20001283m, Vocar20004318m, Vocar20003067m, Vocar20006041m
  Acyl-[acyl-carrier protein] + ACYL-SN-GLYCEROL-3P <=> ACP + L-PHOSPHATIDATE
  Palmitoyl-CoA + 1-Palmitoylglycerol 3-phosphate <=> CoA + dipalmitoyl phosphatidate
Phosphatidate cytidylyltransferase (EC 2.7.7.41)
  genes: Vocar20000852m, Vocar20008148m
  CTP + H+ + dipalmitoyl phosphatidate <=> PPi + CDP-1,2-dipalmitoylglycerol
  CTP + H+ + 1,2-(9Z-octadecenoyl)-sn-glycero-3-phosphate <=> PPi + CDP-1,2-dioctadecenoylglycerol
CDP-diacylglycerol--glycerol-3-phosphate 3-phosphatidyltransferase (EC 2.7.8.5)
  genes: Vocar20011466m, Vocar20014614m
  Glycerol-3-phosphate + CDP-1,2-dipalmitoylglycerol <=> CMP + H+ + 1,2-dipalmitoyl-phosphatidylglycerol-phosphate
  Glycerol-3-phosphate + CDP-1-18:1(9Z)-2-16:0-glycerol <=> CMP + H+ + phosphatidylglycerophosphate (1-18:1(9Z), 2-16:1)

PlantSEED subsystem: Phosphatidylglycerol biosynthesis.
Class: Lipids
MetaCyc pathways covered: CDP-diacylglycerol biosynthesis I; CDP-diacylglycerol biosynthesis II; phosphatidylglycerol biosynthesis I (plastidic); phosphatidylglycerol biosynthesis II (non-plastidic)